D-ribose degradation in Leminorella richardii

Class: Carbohydrate metabolism. Proteins placed by automatic annotation (unreviewed entries).

Sub-pathway: D-ribose 5-phosphate from beta-D-ribopyranose
Step 1 of 2: D-ribose pyranase (EC 5.4.99.62). Genes: rbsD (NCTC12151_03155, A0A2X4UUN3)
  beta-D-ribopyranose = beta-D-ribofuranose [RHEA:25432]
Step 2 of 2: ribokinase (EC 2.7.1.15). Genes: rbsK_2 (NCTC12151_03151, A0A2X4V9Y9)
  D-ribose + ATP = D-ribose 5-phosphate + ADP + H(+) [RHEA:13697]
